MapMan bin: Protein modification > phosphorylation > CMGC protein kinase superfamily > protein kinase (MAPK)
Species: Oryza sativa ssp. japonica
Database: MapMan bin assignment (PLAZA 5.0)
Identifier: 18.4.3.6
Parent bin: Protein modification > phosphorylation > CMGC protein kinase superfamily

Genes assigned to this bin (14):
- LOC4326567 (mitogen-activated protein kinase 16-like)
- LOC4326668 (mitogen-activated protein kinase 10-like)
- LOC4326853 (mitogen-activated protein kinase 8-like)
- LOC4328297 (mitogen-activated protein kinase 3-like)
- LOC4332475 (mitogen-activated protein kinase 5-like)
- LOC4339633 (mitogen-activated protein kinase 7-like)
- LOC4339697 (mitogen-activated protein kinase 17-like)
- LOC4340170 (mitogen-activated protein kinase 1-like)
- LOC4341010 (mitogen-activated protein kinase 11-like)
- LOC4341956 (mitogen-activated protein kinase 4-like)
- LOC4342017 (mitogen-activated protein kinase 12-like)
- LOC4344698 (mitogen-activated protein kinase 2)
- LOC4349225 (mitogen-activated protein kinase 6-like)
- LOC4350264 (mitogen-activated protein kinase 15-like)
